Organism: Olleya Bg11-27, genome GCF_002831645.1 (Bacteroidota); 2 of 3 orthologous groups of one pathway present.

- LipA, Lipoate synthase (COG0320; EC 2.8.1.8): CW732_RS07120 (WP_101017253.1, 292 aa)
  [[Fe-S] cluster scaffold protein carrying a second [4Fe-4S](2+) cluster] + N(6)-octanoyl-L-lysyl-[protein] + 2 oxidized [2Fe-2S]-[ferredoxin] + 2 S-adenosyl-L-methionine + 4 H(+) = [[Fe-S] cluster scaffold protein] + N(6)-[(R)-dihydrolipoyl]-L-lysyl-[protein] + 4 Fe(3+) + 2 hydrogen sulfide + 2 5'-deoxyadenosine + 2 L-methionine + 2 reduced [2Fe-2S]-[ferredoxin]
- LipB, Lipoate-protein ligase B (COG0321; EC 2.3.1.181): CW732_RS00025 (WP_101015229.1, 233 aa)
  octanoyl-[ACP] + L-lysyl-[protein] = N(6)-octanoyl-L-lysyl-[protein] + holo-[ACP] + H(+)
Not found in this genome: LplA (COG0095)

Pathway or system: Lipoate biosynthesis.
